# Phytohormone action > brassinosteroid > conjugation and degradation

Organism: Solanum tuberosum
Source: MapMan bin assignment (PLAZA 5.0)

Phytohormone action > brassinosteroid > conjugation and degradation > steroid sulphotransferase (8):
LOC102582400, LOC102583626, LOC102603057, LOC102603392, LOC102603727, PGSC0003DMG400025717, PGSC0003DMG400046295, PGSC0003DMG400046427

Phytohormone action > brassinosteroid > conjugation and degradation > brassinosteroid hydroxylase (CYP72B) (1):
LOC102586881

Identifier: 11.3.3
Parent bin: Phytohormone action > brassinosteroid
Child terms with annotated genes: Phytohormone action > brassinosteroid > conjugation and degradation > steroid sulphotransferase (8); Phytohormone action > brassinosteroid > conjugation and degradation > brassinosteroid hydroxylase (CYP72B) (1)
